Protein modification > acetylation > NatB N-terminal acetylase complex > auxiliary component NAA25
Tarenaya hassleriana, MapMan bin assignment (PLAZA 5.0)

Identifier: 18.2.2.2
Parent bin: Protein modification > acetylation > NatB N-terminal acetylase complex

Genes assigned to this bin (1):
- THA.LOC104799387
